Organism: Fervidicella metallireducens AeB. Proteins placed by automatic annotation (unreviewed entries).

Sub-pathway: GMP from XMP (L-Gln route)
Step 1 of 1: GMP synthase (glutamine-hydrolyzing) (EC 6.3.5.2). Genes: guaA (Q428_01785, A0A017S073)
  XMP + L-glutamine + ATP + H2O = GMP + L-glutamate + AMP + diphosphate + 2 H(+) [RHEA:11680]

Pathway: GMP biosynthesis (purine metabolism) in Fervidicella metallireducens AeB.
